Nitrogen metabolism in Gloeocapsa sp. PCC 7428
Subsystem of Path2Models BMID000000142533, a genome-scale metabolic model of Gloeocapsa sp. PCC 7428. It holds 19 reactions and 16 genes.
The model assigns no subsystems; reactions are grouped by the KEGG pathway of their KEGG reaction, so a group may be only a fragment of its pathway. Arrows are two-way because the pipeline did not curate directions.

- H(+) + L-glutamine zwitterion + ADP + phosphate <=> NH4(+) + ATP + L-glutamate in the intracellular. L-Glutamate:ammonia ligase (ADP-forming) (EC 6.3.1.2), encoded by Glo7428_2478 or Glo7428_3065 or Glo7428_0900 or Glo7428_3291.
- H2O + NAD(+) + L-glutamate <=> H(+) + NADH(2-) + NH4(+) + 2-oxoglutarate in the intracellular. L-glutamate:NAD+ oxidoreductase (deaminating) (EC 1.4.1.2, 1.4.1.3, 1.4.1.4), encoded by Glo7428_1595 or Glo7428_2154.
- H2O + NADP(+) + L-glutamate <=> H(+) + NH4(+) + 2-oxoglutarate + NADPH in the intracellular. L-Glutamate:NADP+ oxidoreductase (deaminating) (EC 1.4.1.13, 1.4.1.2, 1.4.1.3, 1.4.1.4), encoded by Glo7428_1595 or Glo7428_2154.
- H(+) + NADH(2-) + 2-oxoglutarate + L-glutamine zwitterion <=> NAD(+) + 2 L-glutamate in the intracellular. L-glutamate:NAD+ oxidoreductase (transaminating) (EC 1.4.1.14), encoded by Glo7428_1595 or Glo7428_2154 or Glo7428_3202.
- H(+) + 2-oxoglutarate + L-glutamine zwitterion + NADPH <=> NADP(+) + 2 L-glutamate in the intracellular. L-Glutamate:NADP+ oxidoreductase (transaminating) (EC 1.4.1.13), encoded by Glo7428_1595 or Glo7428_2154 or Glo7428_3202.
- H(+) + nitrate + NADPH <=> nitrite + H2O + NADP(+) in the intracellular. nitrite:NADP+ oxidoreductase (EC 1.7.1.1, 1.7.1.2, 1.7.1.3), encoded by Glo7428_1965.
- H2O + NADP(+) + dinitrogen oxide <=> H(+) + 2 nitric oxide + NADPH in the intracellular. nitrous-oxide:NADP+ oxidoreductase (EC 1.7.1.14, 1.7.2.5), encoded by Glo7428_4622.
- H2O + 2 ferricytochrome c + dinitrogen oxide <=> 2 H(+) + 2 nitric oxide + 2 ferrocytochrome c in the intracellular. nitrous-oxide:ferricytochrome-c oxidoreductase (EC 1.7.2.5), encoded by Glo7428_4622.
- H2O + dinitrogen oxide + NAD(+) <=> H(+) + NADH(2-) + 2 nitric oxide in the intracellular. nitrous-oxide:NAD+ oxidoreductase (EC 1.7.1.14, 1.7.2.5, 1.7.99.7), encoded by Glo7428_4622.
- H(+) + NADH(2-) + nitrate <=> nitrite + H2O + NAD(+) in the intracellular. nitrite:NAD+ oxidoreductase (EC 1.17.3.2, 1.7.1.1, 1.7.1.2), encoded by Glo7428_1965.
- nitrite + 2 oxidized ferredoxin + H2O <=> 2 reduced ferredoxin + nitrate in the intracellular. nitrite:ferredoxin oxidoreductase (EC 1.7.7.2), encoded by Glo7428_1965.
- 8 H(+) + 8 reduced ferredoxin + 16 H2O + 16 ATP + dinitrogen <=> 2 NH4(+) + 8 oxidized ferredoxin + 16 ADP + 16 phosphate + H2 in the intracellular. reduced ferredoxin:dinitrogen oxidoreductase (ATP-hydrolysing) (EC 1.18.6.1), encoded by Glo7428_4592 or Glo7428_5025.
- formamide + H2O <=> NH4(+) + formate in the intracellular. Formamide amidohydrolase (EC 3.5.1.49), encoded by Glo7428_0509 or Glo7428_3614.
- H2O + ATP + 6 a reduced flavodoxin + dinitrogen <=> 2 NH4(+) + 6 an oxidized flavodoxin + ADP + phosphate in the intracellular. Reduced flavodoxin:dinitrogen oxidoreductase (ATP-hydrolysing) (EC 1.19.6.1), encoded by Glo7428_4592 or Glo7428_5025.
- H2O + dinitrogen oxide <=> NH4(+) + nitric oxide in the intracellular. R09809 (EC 1.7.1.14), encoded by Glo7428_4622.
- dinitrogen oxide + dinitrogen <=> hydrogen azide + nitric oxide in the intracellular. R09808 (EC 1.7.1.14), encoded by Glo7428_4622.
- nitrite + H2O + an oxidized electron acceptor <=> nitrate + AH2 in the intracellular. nitrite:acceptor oxidoreductase (EC 1.7.99.4), encoded by Glo7428_1965.
- H(+) + bicarbonate <=> CO(2) + H2O in the intracellular. carbonate hydro-lyase (carbon-dioxide-forming) (EC 1.6.5.4, 4.2.1.1), encoded by Glo7428_2740 or Glo7428_3242.
- H(+) + CO(2) + carbamate <=> H(+) + isocyanic acid + bicarbonate in the intracellular. Cyanate C-N-lyase (EC 4.2.1.104), encoded by Glo7428_1073.

Genes: Glo7428_1595, Glo7428_2154, Glo7428_2478, Glo7428_3065, Glo7428_0900, Glo7428_3291, Glo7428_0509, Glo7428_3614, Glo7428_1965, Glo7428_2740, Glo7428_3242, Glo7428_1073, Glo7428_4622, Glo7428_4592, Glo7428_5025, Glo7428_3202